# Lipoic acid metabolism - Lactiplantibacillus kimchii CBA3606
KEGG pathway lkc00785
Organism: Lactiplantibacillus kimchii CBA3606 (Prokaryotes > Bacteria > Bacilli > Lactobacillales)
The steps and any description are KEGG's general ones. This genome's genes are matched to them by orthology.
Only part of this genome's gene assignments is listed here.
Class: Metabolism > Metabolism of cofactors and vitamins

## Reactions
  Enzyme N6-(dihydrolipoyl)lysine <=> Enzyme N6-(lipoyl)lysine. Enzyme N6-(dihydrolipoyl)lysine + NAD+ <=> Enzyme N6-(lipoyl)lysine + NADH + H+ (R07618, EC 1.8.1.4). Catalysed by dihydrolipoyl dehydrogenase: lpdA (C5Z26_03365).
  Dihydrolipoylprotein <=> Lipoylprotein. Dihydrolipoylprotein + NAD+ <=> Lipoylprotein + NADH + H+ (R03815, EC 1.8.1.4). Catalysed by dihydrolipoyl dehydrogenase: lpdA.
